MapMan bin: Protein homeostasis > proteolysis > metallopeptidase activities > M48 families
Species: Prasinoderma coloniale
Database: MapMan bin assignment (PLAZA 5.0)
Identifier: 19.4.5.5
Parent bin: Protein homeostasis > proteolysis > metallopeptidase activities
Child terms with annotated genes: Protein homeostasis > proteolysis > metallopeptidase activities > M48 families > zinc metalloprotease (PGM48) (2); Protein homeostasis > proteolysis > metallopeptidase activities > M48 families > zinc metalloprotease (STE24) (1); Protein homeostasis > proteolysis > metallopeptidase activities > M48 families > zinc metalloprotease (OMA1) (1)

Protein homeostasis > proteolysis > metallopeptidase activities > M48 families > zinc metalloprotease (PGM48) (2):
PRCOL_00001739 PRCOL_00005410

Protein homeostasis > proteolysis > metallopeptidase activities > M48 families > zinc metalloprotease (STE24) (1):
- PRCOL_00003828

Protein homeostasis > proteolysis > metallopeptidase activities > M48 families > zinc metalloprotease (OMA1) (1):
- PRCOL_00000894
